External stimuli response > pathogen > pattern-triggered immunity (PTI) network > fungal elicitor response > protein kinase (PBL27/RLCK185)
Sequoiadendron giganteum, MapMan bin assignment (PLAZA 5.0)

Identifier: 26.9.1.2.3
Parent bin: External stimuli response > pathogen > pattern-triggered immunity (PTI) network > fungal elicitor response

Genes assigned to this bin (4):
SEGI_28522, SEGI_06185, SEGI_18654, SEGI_18118
